Chlorella Ohadii GEM (fayazsoleymani/c_ohadii_GEM): vitamin E biosynthesis (tocotrienols)
Organism: Chlorella ohadii
4 reactions and 4 genes.

1. homogentisate geranylgeranyl transferase (RXN-14929), EC 2.5.1.116
   geranylgeranyl diphosphate + homogentisate + H+ => 2-methyl-6-geranylgeranyl-1,4-benzoquinol + diphosphate + CO2  (thylakoidPlastid)
   Genes: KAI7843132.1
   KEGG R10708

2. gamma-tocotrienol methyltransferase (RXN-14918), EC 2.1.1.95
   gamma-tocotrienol + S-adenosyl-L-methionine => S-adenosyl-L-homocysteine + alpha-tocotrienol + H+  (cytoplasm)
   Genes: KAI7842419.1
   KEGG R10491

3. delta-tocotrienol methyltransferase (RXN-14919), EC 2.1.1.95
   delta-tocotrienol + S-adenosyl-L-methionine => S-adenosyl-L-homocysteine + beta-tocotrienol + H+  (cytoplasm)
   Genes: KAI7842419.1
   KEGG R10492

4. 2-methyl-6-geranylgeranyl-1,4-benzoquinol methyltransferase (RXN-14917), EC 2.1.1.295
   S-adenosyl-L-methionine + 2-methyl-6-geranylgeranyl-1,4-benzoquinol => 2,3-dimethyl-6-geranylgeranyl-1,4-benzoquinol + S-adenosyl-L-homocysteine + H+  (chloroplast)
   Genes: KAI7837904.1 or KAI7840344.1
   KEGG R10710